UDP-4-deoxy-4-formamido-beta-L-arabinose biosynthesis in Gibbsiella quercinecans

Class: Nucleotide-sugar biosynthesis. Proteins placed by automatic annotation (unreviewed entries).

Sub-pathway: UDP-4-deoxy-4-formamido-beta-L-arabinose from UDP-alpha-D-glucuronate
Step 1 of 3: UDP-glucuronic acid oxidase (UDP-4-keto-hexauronic acid decarboxylating) (EC 1.1.1.305); UDP-4-amino-4-deoxy-L-arabinose formyltransferase (EC 2.1.2.13). Genes: arnA (AWC35_22975, A0A250B764)
  UDP-alpha-D-glucuronate + NAD(+) = UDP-beta-L-threo-pentopyranos-4-ulose + CO2 + NADH [RHEA:24702]
  UDP-4-amino-4-deoxy-beta-L-arabinose + (6R)-10-formyltetrahydrofolate = UDP-4-deoxy-4-formamido-beta-L-arabinose + (6S)-5,6,7,8-tetrahydrofolate + H(+) [RHEA:24706]
Step 2 of 3: UDP-4-amino-4-deoxy-L-arabinose aminotransferase (EC 2.6.1.87). Genes: arnB (AWC35_22965, A0A250B790)
  UDP-4-amino-4-deoxy-beta-L-arabinose + 2-oxoglutarate = UDP-beta-L-threo-pentopyranos-4-ulose + L-glutamate [RHEA:24710]
